Organism: Affinirhizobium rhizoryzae. Proteins placed by automatic annotation (unreviewed entries).

Sub-pathway: L-cysteine from L-serine
Step 1 of 2: serine O-acetyltransferase (EC 2.3.1.30). Genes: GGQ72_000544 (A0A7W6PNL7)
  L-serine + acetyl-CoA = O-acetyl-L-serine + CoA [RHEA:24560]

Pathway: L-cysteine biosynthesis (amino-acid biosynthesis) in Affinirhizobium rhizoryzae.
